# Two-component system - Frigoriglobus tundricola
KEGG pathway ftj02020
Organism: Frigoriglobus tundricola (Prokaryotes > Bacteria > Planctomycetota > Frigoriglobus)
The steps and any description are KEGG's general ones. This genome's genes are matched to them by orthology.
Class: Environmental Information Processing > Signal transduction

Interactions and regulation (reference wiring, genes placed by orthology)
* Key: -> activation, -| inhibition, => induced expression, =| repressed expression, --- binding, -+- dissociation, ..> indirect effect, -/- lost interaction, ... state change.
* Orthophosphate is linked to FTUN_1536 [phoR] (relation type not given)
* FTUN_1536 [phoR] -> FTUN_0504 [phoB] (phosphorylation)
* FTUN_5314 [csrA]/FTUN_5431 [csrA]/FTUN_2103 [csrA] => FTUN_5144 [barA]
* Copper is linked to FTUN_4011 [cusS]/FTUN_8626 [cusS]/FTUN_0156 [cusS] (relation type not given)
* FTUN_4011 [cusS]/FTUN_8626 [cusS]/FTUN_0156 [cusS] -> FTUN_4010 [cusR] (phosphorylation)
* Potassium cation -> FTUN_8253 [kdpD]
* FTUN_8253 [kdpD] -> FTUN_1732 [kdpE] (phosphorylation)
* FTUN_1732 [kdpE] => FTUN_8248 [kdpA]; FTUN_8247 [kdpB]; FTUN_8246 [kdpC]
* Zinc cation/Lead is linked to FTUN_3943 [zraS] group (FTUN_3943 [zraS], FTUN_7486 [zraS], FTUN_8338 [zraS], FTUN_8461 [zraS]) (relation type not given)
* FTUN_3943 [zraS] group -> FTUN_4151 [zraR]/FTUN_5142 [zraR]/FTUN_0870 [zraR] (phosphorylation)
* FTUN_5722 [glnG]/FTUN_8269 [glnG] => FTUN_0141 [glnA]/FTUN_0174 [glnA]
* FTUN_7162 [atoC] group (FTUN_7162 [atoC], FTUN_7289 [atoC], FTUN_7485 [atoC], FTUN_2380 [atoC]) => FTUN_4288 [ACAT]
* FTUN_6682 [kinB]/FTUN_8252 [kinB] -> FTUN_6683 [algB]/FTUN_8251 [algB] (phosphorylation)
* FTUN_6683 [algB]/FTUN_8251 [algB] => FTUN_5650 [algD]
* Hydrogen is linked to the complex of FTUN_2493 [hupU] + FTUN_2492 [hupV] (relation type not given)
* the complex of FTUN_4227 [cheA] group (FTUN_4227 [cheA], FTUN_5588 [cheA], FTUN_5609 [cheA], FTUN_5773 [cheA], FTUN_5824 [cheA], FTUN_1122 [cheA]) + FTUN_4032 [mcp] group (FTUN_4032 [mcp], FTUN_5590 [mcp], FTUN_5591 [mcp], FTUN_5607 [mcp], FTUN_5822 [mcp], FTUN_5826 [mcp], FTUN_5831 [mcp], FTUN_1123 [mcp]) + FTUN_5589 [cheW] group (FTUN_5589 [cheW], FTUN_5608 [cheW], FTUN_5772 [cheW], FTUN_5825 [cheW]) -> FTUN_4224 [cheY] group (FTUN_4224 [cheY], FTUN_5587 [cheY], FTUN_5612 [cheY], FTUN_5768 [cheY], FTUN_5823 [cheY], FTUN_8581 [cheY], FTUN_2005 [cheY]); FTUN_5595 [cheB] group (FTUN_5595 [cheB], FTUN_5606 [cheB], FTUN_5769 [cheB], FTUN_5829 [cheB], FTUN_6670 [cheB], FTUN_1124 [cheB], FTUN_2512 [cheBR], FTUN_2564 [cheBR]) (phosphorylation)
* FTUN_5595 [cheB] group -| FTUN_4032 [mcp] group (demethylation)
* FTUN_5594 [cheR] group (FTUN_5594 [cheR], FTUN_5605 [cheR], FTUN_5770 [cheR], FTUN_5828 [cheR], FTUN_6671 [cheR], FTUN_2512 [cheBR], FTUN_2564 [cheBR]) -> FTUN_4032 [mcp] group (methylation)
* the complex of FTUN_5257 [wspA] + FTUN_5258 [wspB]/FTUN_5260 [wspD] + FTUN_5263 [wspE] -> FTUN_5264 [wspF] (phosphorylation)
* FTUN_5264 [wspF] -| FTUN_5257 [wspA] (demethylation)
* FTUN_5259 [wspC] -> FTUN_5257 [wspA] (methylation)
* FTUN_4903 [flgM] -| FTUN_1916 [fliA]/FTUN_1999 [fliA]

Genes
* FTUN_1536: Phosphate regulon sensor protein PhoR (SphS) [K07636; EC 2.7.13.3]
* FTUN_0504: hypothetical protein [K07657]
* FTUN_4126: Phosphodiesterase/alkaline phosphatase D-like protein [K01113; EC 3.1.3.1]
* FTUN_7175: Phosphate ABC transporter, periplasmic phosphate-binding protein PstS [K02040]
* FTUN_8554: Phosphate ABC transporter, substrate-binding protein PstS [K02040]
* FTUN_2771: hypothetical protein [K04771; EC 3.4.21.107]
* FTUN_3596: hypothetical protein [K04771; EC 3.4.21.107]
* FTUN_3866: hypothetical protein [K04771; EC 3.4.21.107]
* FTUN_4405: hypothetical protein [K04771; EC 3.4.21.107]
* FTUN_4773: hypothetical protein [K04771; EC 3.4.21.107]
* FTUN_6152: hypothetical protein [K04771; EC 3.4.21.107]
* FTUN_6990: HtrA protease/chaperone protein [K04771; EC 3.4.21.107]
* FTUN_8215: hypothetical protein [K04771; EC 3.4.21.107]
* FTUN_8517: hypothetical protein [K04771; EC 3.4.21.107]
* FTUN_0098: hypothetical protein [K04771; EC 3.4.21.107]
* FTUN_0488: hypothetical protein [K04771; EC 3.4.21.107]
* FTUN_0489: hypothetical protein [K04771; EC 3.4.21.107]
* FTUN_1029: hypothetical protein [K04771; EC 3.4.21.107]
* FTUN_1030: hypothetical protein [K04771; EC 3.4.21.107]
* FTUN_1031: periplasmic serine proteinase DO [K04771; EC 3.4.21.107]
* FTUN_1429: serine protease [K04771; EC 3.4.21.107]
* FTUN_4011: hypothetical protein [K07644; EC 2.7.13.3]
* FTUN_8626: Two-component system sensor histidine kinase [K07644; EC 2.7.13.3]
* FTUN_0156: hypothetical protein [K07644; EC 2.7.13.3]
* FTUN_4010: DNA-binding heavy metal response regulator [K07665]
* FTUN_5585: Flagellin protein FlaA [K02406]
* FTUN_1916: RNA polymerase sigma factor for flagellar operon [K02405]
* FTUN_1999: RNA polymerase sigma factor for flagellar operon [K02405]
* FTUN_1894: Flagellar motor rotation protein MotA [K02556]
* FTUN_8253: Osmosensitive K+ channel histidine kinase KdpD [K07646; EC 2.7.13.3]
* FTUN_1732: Phosphate regulon transcriptional regulatory protein PhoB (SphR) [K07667]
* FTUN_8248: Potassium-transporting ATPase A chain [K01546]
* FTUN_8247: Potassium-transporting ATPase B chain [K01547; EC 7.2.2.6]
* FTUN_8246: Potassium-transporting ATPase C chain [K01548]
* FTUN_1358: hypothetical protein [K02259; EC 1.17.99.9]
* FTUN_3620: hypothetical protein [K02313]
* FTUN_3743: Chromosomal replication initiator protein DnaA [K02313]
* FTUN_2507: hypothetical protein [K07671]
* FTUN_1942: Two-component transcriptional response regulator, OmpR family [K11329]
* FTUN_5616: hypothetical protein [K18353]
* FTUN_5737: hypothetical protein [K18353]
* FTUN_0879: hypothetical protein [K18353]
* FTUN_8524: Triphosphoribosyl-dephospho-CoA synthetase [K05966; EC 2.4.2.52]
* FTUN_5650: GDP-mannose 6-dehydrogenase [K00066; EC 1.1.1.132]
* FTUN_5521: Efflux ABC transporter, ATP-binding protein [K09697; EC 7.2.2.4]
* FTUN_2035: hypothetical protein [K09696]
* FTUN_5144: Two-component system sensor histidine kinase [K07678; EC 2.7.13.3]
* FTUN_5314: Carbon storage regulator [K03563]
* FTUN_5431: Carbon storage regulator [K03563]
* FTUN_2103: Carbon storage regulator [K03563]
* FTUN_6354: Beta-lactamase class C-like and penicillin binding proteins (PBPs) superfamily [K01467; EC 3.5.2.6]
* FTUN_8582: hypothetical protein [K10255; EC 1.14.19.23, 1.14.19.45]
* FTUN_5928: Flp pilus assembly protein, pilin Flp [K02651]
* FTUN_7272: Flp pilus assembly protein, pilin Flp [K02651]
* FTUN_0381: Flp pilus assembly protein, pilin Flp [K02651]
* FTUN_0382: Flp pilus assembly protein, pilin Flp [K02651]
* FTUN_0383: Flp pilus assembly protein, pilin Flp [K02651]
* FTUN_0384: Flp pilus assembly protein, pilin Flp [K02651]
* FTUN_1483: Flp pilus assembly protein, pilin Flp [K02651]
* FTUN_1484: Flp pilus assembly protein, pilin Flp [K02651]
* FTUN_1565: Flp pilus assembly protein, pilin Flp [K02651]
* FTUN_3536: hypothetical protein [K02279]
* FTUN_1480: hypothetical protein [K02279]
* FTUN_1479: hypothetical protein [K02280]
* FTUN_2989: hypothetical protein [K02282]
* FTUN_1478: Type II/IV secretion system ATPase TadZ/CpaE, associated with Flp pilus assembly [K02282]
* FTUN_2990: Type II/IV secretion system ATP hydrolase TadA/VirB11/CpaF, TadA subfamily [K02283; EC 7.4.2.8]
* FTUN_4468: hypothetical protein [K02283; EC 7.4.2.8]
* FTUN_1477: Type II/IV secretion system ATP hydrolase TadA/VirB11/CpaF, TadA subfamily [K02283; EC 7.4.2.8]
* FTUN_1475: Flp pilus assembly protein TadB [K12510]
* FTUN_1474: Type II/IV secretion system protein TadC, associated with Flp pilus assembly [K12511]
* FTUN_4205: Nitrogen regulatory protein P-II [K04751]
* FTUN_5722: hypothetical protein [K07712]
* FTUN_8269: Two-component system response regulator protein [K07712]
* FTUN_0141: Glutamine synthetase type I [K01915; EC 6.3.1.2]
* FTUN_0174: Glutamine synthetase type III, GlnN [K01915; EC 6.3.1.2]
* FTUN_3943: periplasmic sensor signal transduction histidine kinase [K07709; EC 2.7.13.3]
* FTUN_7486: hypothetical protein [K07709; EC 2.7.13.3]
* FTUN_8338: Phosphate regulon sensor protein PhoR (SphS) [K07709; EC 2.7.13.3]
* FTUN_8461: hypothetical protein [K07709; EC 2.7.13.3]
* FTUN_4151: Response regulator of zinc sigma-54-dependent two-component system [K07713]
* FTUN_5142: Psp operon transcriptional activator [K07713]
* FTUN_0870: sigma-54 dependent DNA-binding response regulator [K07713]
* FTUN_7162: Response regulator of zinc sigma-54-dependent two-component system [K07714]
* FTUN_7289: Two-component system response regulator protein [K07714]
* FTUN_7485: hypothetical protein [K07714]
* FTUN_2380: hypothetical protein [K07714]
* FTUN_4288: Acetyl-CoA acetyltransferase [K00626; EC 2.3.1.9]
* FTUN_7092: RNA polymerase sigma-54 factor RpoN [K03092]
* FTUN_6682: hypothetical protein [K11383; EC 2.7.13.3]
* FTUN_8252: hypothetical protein [K11383; EC 2.7.13.3]
* FTUN_6683: hypothetical protein [K11384]
* FTUN_8251: Response regulator of zinc sigma-54-dependent two-component system [K11384]
* FTUN_2493: Uptake [NiFe] hydrogenase, small subunit HyaA [K23548; EC 1.12.99.6]
* FTUN_2492: Uptake [NiFe] hydrogenase, large subunit HyaB [K23549; EC 1.12.99.6]
* FTUN_2480: Hydrogenase expression protein HypE [K06282; EC 1.12.99.6]
* FTUN_2479: Hydrogenase [K06281; EC 1.12.99.6]
* FTUN_5594: Chemotaxis protein methyltransferase CheR [K00575; EC 2.1.1.80]
* FTUN_5605: Chemotaxis protein methyltransferase CheR [K00575; EC 2.1.1.80]
* FTUN_5770: Chemotaxis protein methyltransferase CheR [K00575; EC 2.1.1.80]
* FTUN_5828: Chemotaxis response regulator protein-glutamate methylesterase CheB [K00575; EC 2.1.1.80]
* FTUN_6671: MCP methyltransferase, CheR-type [K00575; EC 2.1.1.80]
* FTUN_2512: Sensor protein FixL [K13924; EC 2.1.1.80, 3.1.1.61]
* FTUN_2564: Uncharacterized protein [K13924; EC 2.1.1.80, 3.1.1.61]
* FTUN_4032: Methyl-accepting chemotaxis sensor/transducer protein [K03406]
* FTUN_5590: Methyl-accepting chemotaxis sensor/transducer protein [K03406]
* FTUN_5591: hypothetical protein [K03406]
* FTUN_5607: Methyl-accepting chemotaxis sensor/transducer protein [K03406]
* FTUN_5822: hypothetical protein [K03406]
* FTUN_5826: Methyl-accepting chemotaxis protein I (serine chemoreceptor protein) [K03406]
* FTUN_5831: Methyl-accepting chemotaxis sensor/transducer protein [K03406]
* FTUN_1123: Methyl-accepting chemotaxis sensor/transducer protein [K03406]
* FTUN_5589: Positive regulator of CheA protein activity (CheW) [K03408]
* FTUN_5608: Positive regulator of CheA protein activity (CheW) [K03408]
* FTUN_5772: hypothetical protein [K03408]
* FTUN_5825: Positive regulator of CheA protein activity (CheW) [K03408]
* FTUN_4227: hypothetical protein [K03407; EC 2.7.13.3]
* FTUN_5588: Signal transduction histidine kinase CheA [K03407; EC 2.7.13.3]
* FTUN_5609: Signal transduction histidine kinase CheA [K03407; EC 2.7.13.3]
* FTUN_5773: Signal transduction histidine kinase CheA [K03407; EC 2.7.13.3]
* FTUN_5824: Signal transduction histidine kinase CheA [K03407; EC 2.7.13.3]
* FTUN_1122: Signal transduction histidine kinase CheA [K03407; EC 2.7.13.3]
* FTUN_4224: Chemotaxis regulator - transmits chemoreceptor signals to flagellar motor components CheY [K03413]
* FTUN_5587: Chemotaxis regulator - transmits chemoreceptor signals to flagellar motor components CheY [K03413]
* FTUN_5612: Chemotaxis regulator - transmits chemoreceptor signals to flagelllar motor components CheY [K03413]
* FTUN_5768: Chemotaxis regulator - transmits chemoreceptor signals to flagelllar motor components CheY [K03413]
* FTUN_5823: Chemotaxis regulator - transmits chemoreceptor signals to flagellar motor components CheY [K03413]
* FTUN_8581: hypothetical protein [K03413]
* FTUN_2005: hypothetical protein [K03413]
* FTUN_5595: Chemotaxis response regulator protein-glutamate methylesterase CheB [K03412; EC 3.1.1.61, 3.5.1.44]
* FTUN_5606: Chemotaxis response regulator protein-glutamate methylesterase CheB [K03412; EC 3.1.1.61, 3.5.1.44]
* FTUN_5769: Chemotaxis response regulator protein-glutamate methylesterase CheB [K03412; EC 3.1.1.61, 3.5.1.44]
* FTUN_5829: Chemotaxis response regulator protein-glutamate methylesterase CheB [K03412; EC 3.1.1.61, 3.5.1.44]
* FTUN_6670: CheB methylesterase [K03412; EC 3.1.1.61, 3.5.1.44]
* FTUN_1124: Chemotaxis response regulator protein-glutamate methylesterase CheB [K03412; EC 3.1.1.61, 3.5.1.44]
* FTUN_2565: hypothetical protein [K02658]
* FTUN_3355: hypothetical protein [K11523]
* FTUN_5259: Chemotaxis protein methyltransferase CheR [K13486]
* FTUN_5257: Methyl-accepting chemotaxis protein I (serine chemoreceptor protein) [K13487]
* FTUN_5258: Chemotaxis signal transduction protein [K13488]
* FTUN_5260: hypothetical protein [K13489]
* FTUN_5263: Signal transduction histidine kinase CheA [K13490]
* FTUN_5264: Chemotaxis response regulator protein-glutamate methylesterase CheB [K13491; EC 3.1.1.61]
* FTUN_5849: Phytochrome, two-component sensor histidine kinase [K11354; EC 2.7.13.3]
* FTUN_0458: Phytochrome, two-component sensor histidine kinase [K11354; EC 2.7.13.3]
* FTUN_0459: Phytochrome, two-component sensor histidine kinase [K11354; EC 2.7.13.3]
* FTUN_3057: hypothetical protein [K13587; EC 2.7.13.3]
* FTUN_3358: hypothetical protein [K13587; EC 2.7.13.3]
* FTUN_4123: hypothetical protein [K13587; EC 2.7.13.3]
* FTUN_5444: hypothetical protein [K13587; EC 2.7.13.3]
* FTUN_7025: hypothetical protein [K13587; EC 2.7.13.3]
* FTUN_7722: hypothetical protein [K13587; EC 2.7.13.3]
* FTUN_8069: hypothetical protein [K13587; EC 2.7.13.3]
* FTUN_8615: Sensory box histidine kinase/response regulator [K13587; EC 2.7.13.3]
* FTUN_8689: sensory box histidine kinase/response regulator [K13587; EC 2.7.13.3]
* FTUN_0690: hypothetical protein [K13587; EC 2.7.13.3]
* FTUN_1214: hypothetical protein [K13587; EC 2.7.13.3]
* FTUN_1560: hypothetical protein [K13587; EC 2.7.13.3]
* FTUN_4964: Nitrogen regulation protein NR(I) [K14987]
* FTUN_8349: hypothetical protein [K10914]
* FTUN_6793: hypothetical protein [K08738]
* FTUN_2046: Cytochrome c oxidase (cbb3-type) subunit CcoN [K00404; EC 7.1.1.9]
* FTUN_2045: Cytochrome c oxidase (cbb3-type) subunit CcoO [K00405]
* FTUN_4281: putative polysaccharide export protein [K01991]
* FTUN_4282: hypothetical protein [K01991]
* FTUN_4283: putative polysaccharide export protein [K01991]
* FTUN_5163: hypothetical protein [K01991]
* FTUN_5654: hypothetical protein [K01991]
* FTUN_6908: hypothetical protein [K01991]
* FTUN_7317: Polysaccharide export lipoprotein Wza [K01991]
* FTUN_0862: Polysaccharide export lipoprotein Wza [K01991]
* FTUN_1056: hypothetical protein [K01991]
* FTUN_6545: Protein tyrosine phosphatase [K25307; EC 3.1.3.48]
* FTUN_4903: hypothetical protein [K02398]
